Pathway: Neuroactive ligand signaling - Biomphalaria glabrata (bloodfluke planorb)
KEGG pathway bgt04082
Organism: Biomphalaria glabrata (bloodfluke planorb) (Eukaryotes > Animals > other Protostomes > Mollusks)
The steps and any description are KEGG's general ones. This genome's genes are matched to them by orthology.
Only part of this genome's gene assignments is listed here.
Class: Environmental Information Processing > Signaling molecules and interaction

Interactions and regulation (reference wiring, genes placed by orthology)
* Key: -> activation, -| inhibition, => induced expression, =| repressed expression, --- binding, -+- dissociation, ..> indirect effect, -/- lost interaction, ... state change.
* L-Glutamate is linked to 106077013 [GRM5], 106067629 [GRM2]/106051322 [GRM3]/106074148 [GRM7], 106067211 [GRIN3A]/106064568 [GRIN1], 106059817 [GRIA1]/106056784 [GRIA2]/106058155 [GRIA3] and 106052998 [SLC1A1] group (106052998 [SLC1A1], 106062914 [SLC1A1], 106066006 [SLC1A1], 106052142 [SLC1A2], 106059493 [SLC1A2]) (relation type not given)
* 106077013 [GRM5] -> 106053352 [GNAQ]; 106078284 [GNAS]
* 106053352 [GNAQ] -> 106058385 [PLCB]/106069940 [PLCB]
* 106058385 [PLCB]/106069940 [PLCB] is linked to 106063800 [PRKCA] via Diacylglycerol
* 106078284 [GNAS] -> 106067245 [ADCY1] group (106067245 [ADCY1], 106067294 [ADCY2], 106067539 [ADCY3], 106061562 [ADCY5], 106058937 [ADCY9])
* 106067245 [ADCY1] group is linked to 106059263 [PKA]/106064116 [PKA] via 3',5'-Cyclic AMP
* 106067629 [GRM2]/106051322 [GRM3]/106074148 [GRM7] -> 106074051 [GNB5] group (106074051 [GNB5], 106070347 [GNAI], 106064301 [GNAO], 106072377 [GNAO], 106073354 [GNAO], 106079215 [GNB1])
* 106074051 [GNB5] group -| 106067245 [ADCY1] group
* Calcium cation/Sodium cation is linked to 106067211 [GRIN3A]/106064568 [GRIN1] (relation type not given)
* Sodium cation is linked to 106059817 [GRIA1]/106056784 [GRIA2]/106058155 [GRIA3] (relation type not given)
* L-Adrenaline/L-Noradrenaline is linked to 106079960 [ADRA1B]/106050306 [ADRA1A], 106071289 [ADRB2]/106078810 [ADRB2], 106059078 [ADRA2B]/106069032 [ADRA2B]/106080137 [ADRA2B] and 106058532 [SLC6A2] (relation type not given)
* 106079960 [ADRA1B]/106050306 [ADRA1A] -> 106053352 [GNAQ]
* 106059078 [ADRA2B]/106069032 [ADRA2B]/106080137 [ADRA2B] -> 106074051 [GNB5] group
* 106071289 [ADRB2]/106078810 [ADRB2] -> 106078284 [GNAS]
* L-Adrenaline/L-Noradrenaline is linked to 106065771 [SLC18A1_2]/106071507 [SLC18A1_2] (relation type not given)
* L-Glutamate is linked to 106050915 [SLC17A6_7_8] group (106050915 [SLC17A6_7_8], 106060779 [SLC17A6_7_8], 106061296 [SLC17A6_7_8], 106064599 [SLC17A6_7_8]) (relation type not given)
* Histamine is linked to 106050307 [HRH1]/106059011 [HRH1]/106072040 [HRH1] and 106070596 [HRH3] (relation type not given)
* 106070596 [HRH3] -> 106074051 [GNB5] group
* 106050307 [HRH1]/106059011 [HRH1]/106072040 [HRH1] -> 106053352 [GNAQ]
* Histamine is linked to 106065771 [SLC18A1_2]/106071507 [SLC18A1_2] (relation type not given)
* 4-Aminobutanoate is linked to 106052486 [GABRA]/106057354 [GABRB] and 106057862 [SLC6A1] (relation type not given)
* Glycine is linked to 106076380 [GLRA3] and 106050313 [SLC6A5_9] group (106050313 [SLC6A5_9], 106052972 [SLC6A5_9], 106057469 [SLC6A5_9], 106067880 [SLC6A5_9], 106067933 [SLC6A5_9], 106072483 [SLC6A5_9], 106073977 [SLC6A5_9], 106074865 [SLC6A5_9]) (relation type not given)
* Cl- is linked to 106076380 [GLRA3] (relation type not given)
* 4-Aminobutanoate is linked to 106050587 [SLC32A]/106050588 [SLC32A]/106063053 [SLC32A] (relation type not given)
* Acetylcholine is linked to 106058866 [CHRM3] group (106058866 [CHRM3], 106073784 [CHRM3], 106065626 [CHRM5], 106070826 [CHRM5]) and 106050481 [CHRNA7]/106078125 [CHRNA6] (relation type not given)
* 106058866 [CHRM3] group -> 106053352 [GNAQ]
* Glycine is linked to 106050587 [SLC32A]/106050588 [SLC32A]/106063053 [SLC32A] (relation type not given)
* 106057725 [ACHE] is linked to 106060968 [CHAT] via Choline
* 106060968 [CHAT] is linked to 106075798 [SLC18A3] via Acetylcholine
* Sodium cation/Calcium cation is linked to 106050481 [CHRNA7]/106078125 [CHRNA6] (relation type not given)
* ATP is linked to 106065439 [SLC17A9] (relation type not given)
* Dopamine is linked to 106065910 [DRD1], 106067324 [DRD2]/106057075 [DRD3] and 106074484 [SLC6A3] (relation type not given)
* 106065910 [DRD1] -> 106053352 [GNAQ]
* 106067324 [DRD2]/106057075 [DRD3] -> 106074051 [GNB5] group
* 106074051 [GNB5] group -| 106061562 [ADCY5]
* 106072828 [GNAL]/106078284 [GNAS] -> 106061562 [ADCY5]
* 106061562 [ADCY5] is linked to 106059263 [PKA]/106064116 [PKA] via 3',5'-Cyclic AMP
* Dopamine is linked to 106065771 [SLC18A1_2]/106071507 [SLC18A1_2] (relation type not given)
* 106066567 [OGFR] -> 106074051 [GNB5] group
* 106052314 [TACR1] -> 106053352 [GNAQ]
* Serotonin is linked to 106080168 [HTR2], 106061995 [HTR7], 106071739 [HTR5] and 106059970 [HTR3] (relation type not given)
* 106071739 [HTR5] -> 106074051 [GNB5] group
* 106061995 [HTR7] -> 106078284 [GNAS]
* 106080168 [HTR2] -> 106053352 [GNAQ]
* 106071000 [TACR3] -> 106053352 [GNAQ]
* Sodium cation is linked to 106059970 [HTR3] (relation type not given)
* Serotonin is linked to 106065771 [SLC18A1_2]/106071507 [SLC18A1_2] (relation type not given)

Genes
* 106060968: choline O-acetyltransferase [K00623; EC 2.3.1.6]
* 106057725: acetylcholinesterase [K01049; EC 3.1.1.7]
* 106063800: classical protein kinase C alpha type [K02677; EC 2.7.11.13]
* 106058866: probable muscarinic acetylcholine receptor gar-2 [K04131]
* 106073784: muscarinic acetylcholine receptor M5-like [K04131]
* 106065626: muscarinic acetylcholine receptor M5-like [K04133]
* 106070826: muscarinic acetylcholine receptor M5-like [K04133]
* 106050306: adrenergic receptor alpha-1A [K04135]
* 106079960: adrenergic receptor alpha-1B [K04136]
* 106059078: probable G-protein coupled receptor No9 [K04139]
* 106069032: uncharacterized protein LOC106069032 isoform X1 [K04139]
* 106080137: orexin receptor type 2-like [K04139]
* 106071289: neuromedin-K receptor-like [K04142]
* 106078810: octopamine receptor beta-3R-like [K04142]
* 106065910: dopamine receptor D1 [K04144]
* 106067324: D(2) dopamine receptor A-like isoform X1 [K04145]
* 106057075: dopamine receptor D3 [K04146]
* 106050307: D(2) dopamine receptor-like [K04149]
* 106059011: histamine H1 receptor-like [K04149]
* 106072040: beta-3 adrenergic receptor-like [K04149]
* 106070596: octopamine receptor-like [K04151]
* 106080168: 5-hydroxytryptamine receptor 2 [K04157]
* 106071739: 5-hydroxytryptamine receptor 5 [K04161]
* 106061995: 5-hydroxytryptamine receptor 7 [K04163]
* 106052314: tachykinin receptor 1 [K04222]
* 106071000: tachykinin receptor 3 [K04224]
* 106059263: cAMP-dependent protein kinase catalytic subunit alpha isoform X1 [K04345; EC 2.7.11.11]
* 106064116: spermatozoon-associated protein kinase-like [K04345; EC 2.7.11.11]
* 106064301: guanine nucleotide-binding protein G(o) subunit alpha-like [K04534]
* 106072377: guanine nucleotide-binding protein G(o) subunit alpha [K04534]
* 106073354: guanine nucleotide-binding protein G(o) subunit alpha-like [K04534]
* 106079215: guanine nucleotide-binding protein subunit beta [K04536]
* 106074051: guanine nucleotide-binding protein subunit beta-5-like [K04539]
* 106077013: metabotropic glutamate receptor 5 [K04604]
* 106067629: metabotropic glutamate receptor 2 [K04605]
* 106051322: metabotropic glutamate receptor 3 [K04606]
* 106074148: metabotropic glutamate receptor 4-like [K04609]
* 106070347: guanine nucleotide-binding protein G(i) subunit alpha [K04630]
* 106078284: guanine nucleotide-binding protein G(s) subunit alpha [K04632]
* 106072828: guanine nucleotide-binding protein G(olf) subunit alpha [K04633]
* 106053352: guanine nucleotide-binding protein G(q) subunit alpha [K04634]
* 106078125: neuronal acetylcholine receptor subunit alpha-6-like [K04808]
* 106050481: acetylcholine receptor subunit alpha-like 2 [K04809]
* 106059970: 5-hydroxytryptamine receptor 3 [K04819]
* 106057862: LOW QUALITY PROTEIN: sodium- and chloride-dependent GABA transporter 1-like [K05034]
* 106058532: sodium-dependent noradrenaline transporter-like [K05035]
* 106074484: sodium-dependent dopamine transporter-like [K05036]
* 106050313: sodium- and chloride-dependent glycine transporter 2-like isoform X1 [K05038]
* 106052972: sodium- and chloride-dependent glycine transporter 2-like [K05038]
* 106057469: sodium- and chloride-dependent glycine transporter 1-like [K05038]
* 106067880: sodium- and chloride-dependent glycine transporter 2-like [K05038]
* 106067933: sodium- and chloride-dependent neutral and basic amino acid transporter B(0+)-like [K05038]
* 106072483: sodium- and chloride-dependent glycine transporter 1-like [K05038]
* 106073977: sodium- and chloride-dependent glycine transporter 2-like [K05038]
* 106074865: sodium- and chloride-dependent glycine transporter 2-like isoform X1 [K05038]
* 106052486: gamma-aminobutyric acid receptor subunit alpha-6-like [K05175]
* 106057354: gamma-aminobutyric acid receptor subunit beta [K05181]
* 106076380: glycine receptor alpha-3 [K05195]
* 106059817: glutamate receptor 1 [K05197]
* 106056784: glutamate receptor-like [K05198]
* 106058155: glutamate receptor 3 [K05199]
* 106064568: glutamate receptor ionotropic, NMDA 1 [K05208]
* 106067211: glutamate receptor ionotropic, NMDA 3A [K05213]
* 106052998: excitatory amino acid transporter 2-like [K05612]
* 106062914: excitatory amino acid transporter 3-like [K05612]
* 106066006: excitatory amino acid transporter 3-like [K05612]
* 106052142: excitatory amino acid transporter-like [K05613]
* 106059493: excitatory amino acid transporter-like isoform X1 [K05613]
* 106058385: phosphatidylinositol phospholipase C, beta [K05858; EC 3.1.4.11]
* 106069940: phosphatidylinositol phospholipase C, beta [K05858; EC 3.1.4.11]
* 106067245: uncharacterized protein LOC106067245 isoform X1 [K08041; EC 4.6.1.1]
* 106067294: adenylate cyclase type 2-like [K08042; EC 4.6.1.1]
* 106067539: adenylate cyclase type 3-like [K08043; EC 4.6.1.1]
* 106061562: adenylate cyclase type 5-like [K08045; EC 4.6.1.1]
* 106058937: adenylate cyclase type 9-like isoform X1 [K08049; EC 4.6.1.1]
* 106065771: synaptic vesicular amine transporter-like [K08155]
* 106071507: synaptic vesicular amine transporter-like [K08155]
* 106050915: vesicular glutamate transporter 2.2-like isoform X1 [K12302]
* 106060779: vesicular glutamate transporter 2-like [K12302]
* 106061296: vesicular glutamate transporter 1-like [K12302]
* 106064599: vesicular glutamate transporter 2-like isoform X1 [K12302]
* 106065439: solute carrier family 17 member 9-like [K12303]
* 106054859: high-affinity choline transporter 1-like [K14387]
* 106056034: high-affinity choline transporter 1-like [K14387]
* 106057082: high-affinity choline transporter 1-like [K14387]
* 106072505: high-affinity choline transporter 1-like [K14387]
* 106078693: high-affinity choline transporter 1-like [K14387]
* 106078698: high-affinity choline transporter 1-like [K14387]
* 106079019: high-affinity choline transporter 1-like [K14387]
* 106075798: probable vesicular acetylcholine transporter-B [K14636]
* 106050587: amino acid transporter ANTL1-like isoform X1 [K15015]
* 106050588: amino acid transporter ANTL1-like [K15015]
* 106063053: vesicular inhibitory amino acid transporter-like [K15015]
* 106066567: opioid growth factor receptor [K27951]
